Organism: Pan paniscus
Source: Rat Genome Database Pathway Ontology annotations
Evidence codes: ISO sequence orthology

Genes annotated directly (1):
- HPRT1 (hypoxanthine phosphoribosyltransferase 1): ISO PMID:20005278

Pathway: purine salvage pathway
The salvage pathway of purine biosynthesis allows for the synthesis of purines from intermediates derived from DNA and RNA degradation pathways. This is important because some tissues are unable to synthesize purines de novo.
Identifier: PW:0000868
Parent terms: is a purine biosynthetic pathway
